MapMan bin: Vesicle trafficking > endocytic trafficking > ESCRT-mediated sorting > ESCRT-III complex > component VPS32/SNF7
Species: Trifolium pratense
Database: MapMan bin assignment (PLAZA 5.0)
Identifier: 22.4.1.3.2
Parent bin: Vesicle trafficking > endocytic trafficking > ESCRT-mediated sorting > ESCRT-III complex

Genes assigned to this bin (6):
- TPR.G15296
- TPR.G18788
- TPR.G26920
- TPR.G39333
- TPR.G40291
- TPR.G9320
